One subsystem of EMBL GEMs Oceanobacillus timonensis Marseille P3532, a genome-scale metabolic model of Oceanobacillus timonensis Marseille P3532: 19 reactions and 22 genes.
The model file names no subsystems; reactions are grouped by the subsystem or pathway that their identifiers have in BiGG, VMH, KEGG or MetaCyc, so a group may be only a fragment of its pathway.

- L-Aspartate + Carbamoyl phosphate => N-Carbamoyl-L-aspartate + H+ + Phosphate in the cytosol. Aspartate carbamoyltransferase (EC 2.1.3.2), encoded by WP_080874819.1.
- (S)-Dihydroorotate + H2O <=> N-Carbamoyl-L-aspartate + H+ in the cytosol. Dihydroorotase (EC 3.5.2.3), encoded by WP_080874818.1.
- ATP + L-Glutamine + H2O + UTP => ADP + CTP + L-Glutamate + 2 H+ + Phosphate in the cytosol. CTP synthase (glutamine) (EC 6.3.4.2), encoded by WP_080872328.1.
- (S)-Dihydroorotate + Menaquinone 8 => Menaquinol 8 + Orotate in the cytosol. Dihydroorotic acid (menaquinone-8), encoded by WP_080872625.1 and WP_080872627.1.
- Orotidine 5'-phosphate + Diphosphate <=> Orotate + 5-Phospho-alpha-D-ribose 1-diphosphate in the cytosol. Orotate phosphoribosyltransferase (EC 2.4.2.10), encoded by WP_080874812.1.
- L-Glutamine + H2O + 5-Phospho-alpha-D-ribose 1-diphosphate => L-Glutamate + Diphosphate + 5-Phospho-beta-D-ribosylamine in the cytosol. Glutamine phosphoribosyldiphosphate amidotransferase (EC 2.4.2.14), encoded by WP_080873669.1.
- ATP + Glycine + 5-Phospho-beta-D-ribosylamine <=> ADP + N1-(5-Phospho-D-ribosyl)glycinamide + H+ + Phosphate in the cytosol. Phosphoribosylglycinamide synthase (EC 6.3.4.13), encoded by WP_080873673.1.
- 10-Formyltetrahydrofolate + N1-(5-Phospho-D-ribosyl)glycinamide <=> N2-Formyl-N1-(5-phospho-D-ribosyl)glycinamide + H+ + 5,6,7,8-Tetrahydrofolate in the cytosol. Phosphoribosylglycinamide formyltransferase (EC 2.1.2.2), encoded by WP_080873671.1.
- ATP + N2-Formyl-N1-(5-phospho-D-ribosyl)glycinamide + L-Glutamine + H2O => ADP + 2-(Formamido)-N1-(5-phospho-D-ribosyl)acetamidine + L-Glutamate + H+ + Phosphate in the cytosol. Phosphoribosylformylglycinamidine synthase (EC 6.3.5.3), encoded by WP_080871851.1.
- 10-Formyltetrahydrofolate + 5-Amino-1-(5-Phospho-D-ribosyl)imidazole-4-carboxamide <=> 5-Formamido-1-(5-phospho-D-ribosyl)imidazole-4-carboxamide + 5,6,7,8-Tetrahydrofolate in the cytosol. Phosphoribosylaminoimidazolecarboxamide formyltransferase (EC 2.1.2.3), encoded by WP_080873672.1.
- (S)-Dihydroorotate + O2 => Hydrogen peroxide + Orotate in the cytosol. Dihydoorotic acid dehydrogenase  irreversible (EC 1.3.99.11), encoded by WP_080874814.1 and WP_080874815.1.
- H+ + Orotidine 5'-phosphate => CO2 + UMP in the cytosol. Orotidine-5'-phosphate decarboxylase (EC 4.1.1.23), encoded by WP_080874813.1.
- 5-amino-1-(5-phospho-D-ribosyl)imidazole-4-carboxylate + L-Aspartate + ATP => (S)-2-[5-Amino-1-(5-phospho-D-ribosyl)imidazole-4-carboxamido]succinate + ADP + H+ + Phosphate in the cytosol. Phosphoribosylaminoimidazolesuccinocarboxamide synthase (EC 6.3.2.6), encoded by WP_080873665.1.
- (S)-2-[5-Amino-1-(5-phospho-D-ribosyl)imidazole-4-carboxamido]succinate <=> 5-Amino-1-(5-Phospho-D-ribosyl)imidazole-4-carboxamide + Fumarate in the cytosol. Adenylosuccinate lyase (EC 4.3.2.2), encoded by WP_080872845.1 or WP_080873664.1.
- N6-(1,2-Dicarboxyethyl)-AMP <=> AMP + Fumarate in the cytosol. Adenylsuccinate lyase (EC 4.3.2.2), encoded by WP_080872845.1 or WP_080873664.1.
- L-Aspartate + GTP + IMP => N6-(1,2-Dicarboxyethyl)-AMP + GDP + 2 H+ + Phosphate in the cytosol. Adenylosuccinate synthase (EC 6.3.4.4), encoded by WP_080871919.1.
- GMP + 2 H+ + Nicotinamide adenine dinucleotide phosphate - reduced => IMP + Nicotinamide adenine dinucleotide phosphate + Ammonium in the cytosol. GMP reductase (EC 1.7.1.7), encoded by WP_080874110.1.
- H2O + IMP + Nicotinamide adenine dinucleotide => H+ + Nicotinamide adenine dinucleotide - reduced + Xanthosine 5'-phosphate in the cytosol. IMP dehydrogenase (EC 1.1.1.205), encoded by WP_080871866.1 or WP_080873448.1.
- ATP + L-Glutamine + H2O + Xanthosine 5'-phosphate => AMP + L-Glutamate + GMP + 2 H+ + Diphosphate in the cytosol. GMP synthase (EC 6.3.5.2), encoded by WP_080873438.1.

Subsystem: Purine and Pyrimidine Biosynthesis